L-phenylalanine biosynthesis in Collinsella stercoris DSM 13279

Class: Amino-acid biosynthesis. Proteins placed by automatic annotation (unreviewed entries).

Sub-pathway: phenylpyruvate from prephenate
Step 1 of 1: prephenate dehydratase (EC 4.2.1.51); chorismate mutase (EC 5.4.99.5). Genes: COLSTE_01504 (B6GBP1)
  prephenate + H(+) = 3-phenylpyruvate + CO2 + H2O [RHEA:21648]
  chorismate = prephenate [RHEA:13897]
